Organism: Sequoiadendron giganteum
Source: MapMan bin assignment (PLAZA 5.0)

Genes assigned to this bin (1):
- SEGI_33728

MapMan bin: RNA processing > pre-mRNA splicing > spliceosome-associated non-snRNP MOS4-associated complex (MAC) > core components > component MOS4
Identifier: 16.2.5.1.1
Parent bin: RNA processing > pre-mRNA splicing > spliceosome-associated non-snRNP MOS4-associated complex (MAC) > core components
